# Protein homeostasis > ubiquitin-proteasome system > ubiquitin-fold protein conjugation > URM conjugation > ubiquitin-fold protein (URM1)

Organism: Saccharum spontaneum
Source: MapMan bin assignment (PLAZA 5.0)

Genes assigned to this bin (2):
- Sspon.02G0048510-1C
- Sspon.02G0048510-2D

Identifier: 19.2.2.7.1
Parent bin: Protein homeostasis > ubiquitin-proteasome system > ubiquitin-fold protein conjugation > URM conjugation
